One subsystem of EMBL GEMs Spirosoma endophyticum DSM 26130, a genome-scale metabolic model of Spirosoma endophyticum DSM 26130: 23 reactions and 22 genes.
The model file names no subsystems; reactions are grouped by the subsystem or pathway that their identifiers have in BiGG, VMH, KEGG or MetaCyc, so a group may be only a fragment of its pathway.

reaction | equation | compartment | EC | gene rule | PMID
Adenylosuccinate synthase | L-Aspartate + GTP + IMP → N6-(1,2-Dicarboxyethyl)-AMP + GDP + 2 H+ + Phosphate | cytosol | 6.3.4.4 | WP_093825043.1 | -
Adenylsuccinate lyase | N6-(1,2-Dicarboxyethyl)-AMP ⇌ AMP + Fumarate | cytosol | 4.3.2.2 | WP_093826033.1 | -
Adenylosuccinate lyase | (S)-2-[5-Amino-1-(5-phospho-D-ribosyl)imidazole-4-carboxamido]succinate ⇌ 5-Amino-1-(5-Phospho-D-ribosyl)imidazole-4-carboxamide + Fumarate | cytosol | 4.3.2.2 | WP_093826033.1 | -
Phosphoribosylaminoimidazolecarboxamide formyltransferase | 10-Formyltetrahydrofolate + 5-Amino-1-(5-Phospho-D-ribosyl)imidazole-4-carboxamide ⇌ 5-Formamido-1-(5-phospho-D-ribosyl)imidazole-4-carboxamide + 5,6,7,8-Tetrahydrofolate | cytosol | 2.1.2.3 | WP_093829859.1 | -
IMP cyclohydrolase | H2O + IMP ⇌ 5-Formamido-1-(5-phospho-D-ribosyl)imidazole-4-carboxamide | cytosol | 3.5.4.10 | WP_093829859.1 | -
Phosphoribosylglycinamide formyltransferase | 10-Formyltetrahydrofolate + N1-(5-Phospho-D-ribosyl)glycinamide ⇌ N2-Formyl-N1-(5-phospho-D-ribosyl)glycinamide + H+ + 5,6,7,8-Tetrahydrofolate | cytosol | 2.1.2.2 | WP_093827870.1 | -
Phosphoribosylformylglycinamidine synthase | ATP + N2-Formyl-N1-(5-phospho-D-ribosyl)glycinamide + L-Glutamine + H2O → ADP + 2-(Formamido)-N1-(5-phospho-D-ribosyl)acetamidine + L-Glutamate + H+ + Phosphate | cytosol | 6.3.5.3 | WP_093822860.1 or WP_093823952.1 | -
Phosphoribosylaminoimidazole synthase | ATP + 2-(Formamido)-N1-(5-phospho-D-ribosyl)acetamidine → ADP + 5-amino-1-(5-phospho-D-ribosyl)imidazole + 2 H+ + Phosphate | cytosol | 6.3.3.1 | WP_093826110.1 | -
Aspartate carbamoyltransferase | L-Aspartate + Carbamoyl phosphate → N-Carbamoyl-L-aspartate + H+ + Phosphate | cytosol | 2.1.3.2 | WP_093830771.1 | -
Dihydroorotase | (S)-Dihydroorotate + H2O ⇌ N-Carbamoyl-L-aspartate + H+ | cytosol | 3.5.2.3 | WP_093822704.1 or WP_093830117.1 or WP_093830569.1 | -
CTP synthase (glutamine) | ATP + L-Glutamine + H2O + UTP → ADP + CTP + L-Glutamate + 2 H+ + Phosphate | cytosol | 6.3.4.2 | WP_093822562.1 | -
Dihydoorotic acid dehydrogenase (quinone8) | (S)-Dihydroorotate + Ubiquinone-8 → Orotate + Ubiquinol-8 | cytosol | - | WP_093827617.1 | -
Orotate phosphoribosyltransferase | Orotidine 5'-phosphate + Diphosphate ⇌ Orotate + 5-Phospho-alpha-D-ribose 1-diphosphate | cytosol | 2.4.2.10 | WP_093831381.1 | -
Glutamine phosphoribosyldiphosphate amidotransferase | L-Glutamine + H2O + 5-Phospho-alpha-D-ribose 1-diphosphate → L-Glutamate + Diphosphate + 5-Phospho-beta-D-ribosylamine | cytosol | 2.4.2.14 | WP_093826066.1 | -
Phosphoribosylglycinamide synthase | ATP + Glycine + 5-Phospho-beta-D-ribosylamine ⇌ ADP + N1-(5-Phospho-D-ribosyl)glycinamide + H+ + Phosphate | cytosol | 6.3.4.13 | WP_093826054.1 | -
Dihydroorotic acid (menaquinone-8) | (S)-Dihydroorotate + Menaquinone 8 → Menaquinol 8 + Orotate | cytosol | - | WP_093827617.1 | -
Dihydoorotic acid dehydrogenase  irreversible | (S)-Dihydroorotate + O2 → Hydrogen peroxide + Orotate | cytosol | 1.3.99.11 | WP_093827617.1 | -
IMP dehydrogenase | H2O + IMP + NAD+ → H+ + NADH + Xanthosine 5'-phosphate | cytosol | 1.1.1.205 | WP_093823439.1 or WP_093831463.1 | -
GMP synthase | ATP + Ammonium + Xanthosine 5'-phosphate → AMP + GMP + 2 H+ + Diphosphate | cytosol | 6.3.5.2 | WP_093832602.1 | -
Guanylate kinase  GMPdATP | DATP + GMP ⇌ DADP + GDP | cytosol | 2.7.4.8 | WP_093829790.1 | -
GMP synthase | ATP + L-Glutamine + H2O + Xanthosine 5'-phosphate → AMP + L-Glutamate + GMP + 2 H+ + Diphosphate | cytosol | 6.3.5.2 | WP_093832602.1 | -
Orotidine-5'-phosphate decarboxylase | H+ + Orotidine 5'-phosphate → CO2 + UMP | cytosol | 4.1.1.23 | WP_093827114.1 | -
Phosphoribosylaminoimidazolesuccinocarboxamide synthase | 5-amino-1-(5-phospho-D-ribosyl)imidazole-4-carboxylate + L-Aspartate + ATP → (S)-2-[5-Amino-1-(5-phospho-D-ribosyl)imidazole-4-carboxamido]succinate + ADP + H+ + Phosphate | cytosol | 6.3.2.6 | WP_093831684.1 | -

Genes: WP_093826033.1, WP_093825043.1, WP_093829859.1, WP_093830771.1, WP_093822562.1, WP_093827617.1, WP_093822704.1, WP_093830117.1, WP_093830569.1, WP_093827870.1, WP_093829790.1, WP_093826066.1, WP_093832602.1, WP_093823439.1, WP_093831463.1, WP_093827114.1, WP_093831381.1, WP_093826054.1, WP_093826110.1, WP_093831684.1, WP_093822860.1, WP_093823952.1

Subsystem: Purine and Pyrimidine Biosynthesis